EMBL GEMs Spongiibacterium flavum DSM 22638: Alanine and Aspartate Metabolism
Organism: Spongiibacterium flavum DSM 22638
7 reactions and 9 genes.
The model file names no subsystems; reactions are grouped by the subsystem or pathway that their identifiers have in BiGG, VMH, KEGG or MetaCyc, so a group may be only a fragment of its pathway.

- L-Alanine <-> D-Alanine in the cytosol. Alanine racemase (EC 5.1.1.1), encoded by WP_073178916.1.
- D-Alanine + FAD + H2O -> FADH2 + Ammonium + Pyruvate in the cytosol. D-Amino acid dehydrogenase (EC 1.4.99.1), encoded by WP_073176909.1.
- 2-Oxoglutarate + L-Alanine <-> L-Glutamate + Pyruvate in the cytosol. L-alanine transaminase (EC 2.6.1.2), encoded by WP_073180401.1 or WP_073181352.1.
- 2-Oxoglutarate + L-Aspartate <-> L-Glutamate + Oxaloacetate in the cytosol. Aspartate transaminase (EC 2.6.1.1), encoded by WP_073180401.1 or WP_073180591.1 or WP_073181352.1 or WP_073181951.1.
- L-Asparagine + H2O -> L-Aspartate + Ammonium in the periplasm. L-asparaginase (EC 3.5.1.38), encoded by WP_073179135.1.
- L-Asparagine + H2O -> L-Aspartate + Ammonium in the cytosol. L-asparaginase (EC 3.5.1.38), encoded by WP_073179070.1 or WP_073179135.1.
- L-Aspartate + ATP + L-Glutamine + H2O -> AMP + L-Asparagine + L-Glutamate + H+ + Diphosphate in the cytosol. Asparagine synthase (glutamine-hydrolysing) (EC 6.3.5.4), encoded by WP_073180733.1.